Organism: Neohortaea acidophila. Proteins placed by automatic annotation (unreviewed entries).

Sub-pathway: myo-inositol from D-glucose 6-phosphate
Step 1 of 2: inositol-3-phosphate synthase (EC 5.5.1.4). Genes: BDY17DRAFT_292423 (A0A6A6Q3V6)
  D-glucose 6-phosphate = 1D-myo-inositol 3-phosphate [RHEA:10716]
Step 2 of 2: inositol-phosphate phosphatase (EC 3.1.3.25). Genes: BDY17DRAFT_320280 (A0A6A6Q7Y8)
  a myo-inositol phosphate + H2O = myo-inositol + phosphate [RHEA:24056]

Pathway: myo-inositol biosynthesis (polyol metabolism) in Neohortaea acidophila.
